Organism: Zea mays
Source: MapMan bin assignment (PLAZA 5.0)

Genes assigned to this bin (3):
- LOC100191807 (glycerol-3-phosphate dehydrogenase)
- LOC100273469 (Glycerol-3-phosphate dehydrogenase [NAD(+)] GPDHC1 cytosolic)
- LOC100273065 (glycerol-3-phosphate dehydrogenase)

MapMan bin: Lipid metabolism > lipid degradation > glycerol metabolism > NAD-dependent glycerol-3-phosphate dehydrogenase
Identifier: 5.7.4.3
Parent bin: Lipid metabolism > lipid degradation > glycerol metabolism
